S-adenosyl-L-methionine biosynthesis in Tepidibacter formicigenes DSM 15518

Class: Amino-acid biosynthesis. Proteins placed by automatic annotation (unreviewed entries).

Sub-pathway: S-adenosyl-L-methionine from L-methionine
Step 1 of 1: methionine adenosyltransferase (EC 2.5.1.6). Genes: metK (SAMN02744037_01436, A0A1M6P1K0)
  L-methionine + ATP + H2O = S-adenosyl-L-methionine + phosphate + diphosphate [RHEA:21080]
